Acetyl-CoA biosynthesis in Rhizorhabdus dicambivorans

Class: Metabolic intermediate biosynthesis. Proteins placed by automatic annotation (unreviewed entries).

Sub-pathway: acetyl-CoA from acetate
Step 1 of 2: acetate kinase (EC 2.7.2.1). Genes: ackA (COO09_11945, A0A2A4FWG8), ackA (COO09_10745, A0A2A4FXK9)
  acetate + ATP = acetyl phosphate + ADP [RHEA:11352]
